A KEGG organism pathway
Organism: Aeromonas encheleia (Prokaryotes > Bacteria > other Gammaproteobacteria > Aeromonas)
Genes are placed on KEGG's reference pathway by orthology. The organism may not use every step.

Reaction sequence 1:
1) D-Fructose 6-phosphate => D-Glucosamine 6-phosphate. L-Glutamine + D-Fructose 6-phosphate <=> L-Glutamate + D-Glucosamine 6-phosphate (R00768, EC 2.6.1.16). Catalysed by glutamine---fructose-6-phosphate transaminase (isomerizing): glmS (NCTC12917_04226).
2) D-Glucosamine 6-phosphate <=> alpha-D-Glucosamine 1-phosphate. alpha-D-Glucosamine 1-phosphate <=> D-Glucosamine 6-phosphate (R02060, EC 5.4.2.10). Catalysed by phosphoglucosamine mutase: glmM_1 (NCTC12917_01022).
3) alpha-D-Glucosamine 1-phosphate => N-Acetyl-alpha-D-glucosamine 1-phosphate. Acetyl-CoA + alpha-D-Glucosamine 1-phosphate <=> CoA + N-Acetyl-alpha-D-glucosamine 1-phosphate (R05332, EC 2.3.1.157). Catalysed by bifunctional UDP-N-acetylglucosamine pyrophosphorylase / glucosamine-1-phosphate N-acetyltransferase: glmU_2 (NCTC12917_04232).
4) N-Acetyl-alpha-D-glucosamine 1-phosphate => UDP-N-acetyl-alpha-D-glucosamine. UTP + N-Acetyl-alpha-D-glucosamine 1-phosphate <=> Diphosphate + UDP-N-acetyl-alpha-D-glucosamine (R00416, EC 2.7.7.23). Catalysed by bifunctional UDP-N-acetylglucosamine pyrophosphorylase / glucosamine-1-phosphate N-acetyltransferase: glmU_2.
5) UDP-N-acetyl-alpha-D-glucosamine => UDP-N-acetyl-3-(1-carboxyvinyl)-D-glucosamine. Phosphoenolpyruvate + UDP-N-acetyl-alpha-D-glucosamine <=> UDP-N-acetyl-3-(1-carboxyvinyl)-D-glucosamine + Orthophosphate (R00660, EC 2.5.1.7). Catalysed by UDP-N-acetylglucosamine 1-carboxyvinyltransferase: murA (NCTC12917_03879).
6) UDP-N-acetyl-3-(1-carboxyvinyl)-D-glucosamine => UDP-N-acetylmuramate. UDP-N-acetylmuramate + NAD+ <=> UDP-N-acetyl-3-(1-carboxyvinyl)-D-glucosamine + NADH + H+ (R03191, EC 1.3.1.98). Catalysed by UDP-N-acetylmuramate dehydrogenase: murB (NCTC12917_00231). Alternatively: UDP-N-acetylmuramate + NADP+ <=> UDP-N-acetyl-3-(1-carboxyvinyl)-D-glucosamine + NADPH + H+ (R03192, EC 1.3.1.98). Catalysed by UDP-N-acetylmuramate dehydrogenase: murB.

Reaction sequence 2:
1) alpha-D-Glucose => alpha-D-Glucose 6-phosphate. ATP + alpha-D-Glucose <=> ADP + alpha-D-Glucose 6-phosphate (R01786, EC 2.7.1.2). Catalysed by glucokinase: glk (NCTC12917_02833). Alternatively: Polyphosphate + alpha-D-Glucose <=> Polyphosphate + alpha-D-Glucose 6-phosphate (R02189, EC 2.7.1.63). Catalysed by polyphosphate glucokinase: ppgK (NCTC12917_03441).
2) alpha-D-Glucose 6-phosphate <=> D-Glucose 1-phosphate. D-Glucose 1-phosphate <=> alpha-D-Glucose 6-phosphate (R00959, EC 5.4.2.2). Catalysed by phosphoglucomutase: pgm (NCTC12917_01397).
3) D-Glucose 1-phosphate <=> UDP-glucose. UTP + D-Glucose 1-phosphate <=> Diphosphate + UDP-glucose (R00289, EC 2.7.7.9). Catalysed by UTP--glucose-1-phosphate uridylyltransferase: galU (NCTC12917_00817).

Reaction sequence 3:
1) 1,6-Anhydro-N-acetyl-beta-muramate => N-Acetylmuramic acid 6-phosphate. ATP + 1,6-Anhydro-N-acetyl-beta-muramate + H2O <=> ADP + N-Acetylmuramic acid 6-phosphate (R12755, EC 2.7.1.170). Catalysed by anhydro-N-acetylmuramic acid kinase: anmK (NCTC12917_01197).
2) N-Acetylmuramic acid 6-phosphate => N-Acetylmuramate. N-Acetylmuramic acid 6-phosphate + H2O <=> N-Acetylmuramate + Orthophosphate (R11785, EC 3.1.3.105). Catalysed by N-acetyl-D-muramate 6-phosphate phosphatase: gph (NCTC12917_02190).
3) N-Acetylmuramate => N-Acetylmuramic acid alpha-1-phosphate. N-Acetylmuramate + ATP <=> N-Acetylmuramic acid alpha-1-phosphate + ADP (R11024, EC 2.7.1.221). Catalysed by N-acetylmuramate 1-kinase: NCTC12917_03414.
4) N-Acetylmuramic acid alpha-1-phosphate => UDP-N-acetylmuramate. N-Acetylmuramic acid alpha-1-phosphate + UTP <=> UDP-N-acetylmuramate + Diphosphate (R11025, EC 2.7.7.99). Catalysed by N-acetyl-alpha-D-muramate 1-phosphate uridylyltransferase: rmlA2 (NCTC12917_03413).

Reaction sequence 4:
1) D-Fructose 6-phosphate <=> D-Mannose 6-phosphate. D-Mannose 6-phosphate <=> D-Fructose 6-phosphate (R00772, EC 5.3.1.8). Catalysed by mannose-6-phosphate isomerase: manA (NCTC12917_02971).
2) D-Mannose 6-phosphate <=> D-Mannose 1-phosphate (R01818, EC 5.4.2.8). Catalysed by phosphomannomutase: glmM_2 (NCTC12917_02812).
3) D-Mannose 1-phosphate <=> GDP-mannose. GTP + D-Mannose 1-phosphate <=> Diphosphate + GDP-mannose (R00885, EC 2.7.7.13). Catalysed by mannose-1-phosphate guanylyltransferase: manC1 (NCTC12917_02813).

Reaction sequence 5:
1) alpha-D-Galactose => alpha-D-Galactose 1-phosphate. ATP + alpha-D-Galactose <=> ADP + alpha-D-Galactose 1-phosphate (R01092, EC 2.7.1.6). Catalysed by galactokinase: galK (NCTC12917_00170).
2) alpha-D-Galactose 1-phosphate <=> UDP-alpha-D-galactose. UDP-glucose + alpha-D-Galactose 1-phosphate <=> D-Glucose 1-phosphate + UDP-alpha-D-galactose (R00955, EC 2.7.7.12). Catalysed by UDPglucose--hexose-1-phosphate uridylyltransferase: galT (NCTC12917_00171).

Reaction sequence 6:
1) UDP-glucose => UDP-glucuronate. UDP-glucose + H2O + 2 NAD+ <=> UDP-glucuronate + 2 NADH + 2 H+ (R00286, EC 1.1.1.22). Catalysed by UDPglucose 6-dehydrogenase: ywqF (NCTC12917_03402).
2) UDP-glucuronate <=> UDP-D-galacturonate (R01385, EC 5.1.3.6). Catalysed by UDP-glucuronate 4-epimerase: strE (NCTC12917_03403).

Further reactions:
- N-Acetyl-D-glucosamine => N-Acetyl-D-glucosamine 6-phosphate. ATP + N-Acetyl-D-glucosamine <=> ADP + N-Acetyl-D-glucosamine 6-phosphate (R01201, EC 2.7.1.59). Catalysed by N-acetylglucosamine kinase: nagK (NCTC12917_03136).
- UDP-glucose <=> UDP-alpha-D-galactose (R00291, EC 5.1.3.2). Catalysed by UDP-glucose 4-epimerase: galE-2 (NCTC12917_00172), galE-1 (NCTC12917_03282).
- D-Glucosamine 6-phosphate => D-Fructose 6-phosphate. D-Glucosamine 6-phosphate + H2O <=> D-Fructose 6-phosphate + Ammonia (R00765, EC 3.5.99.6). Catalysed by glucosamine-6-phosphate deaminase: nagB (NCTC12917_01381).
- Chitin => N-Acetyl-D-glucosamine. Chitin + H2O <=> N-Acetyl-D-glucosamine + Chitin (R01206, EC 3.2.1.14). Catalysed by chitinase: chiA_1 (NCTC12917_03387), chiA_2 (NCTC12917_03388).
- N-Acetyl-D-glucosamine 6-phosphate => D-Glucosamine 6-phosphate. N-Acetyl-D-glucosamine 6-phosphate + H2O <=> D-Glucosamine 6-phosphate + Acetate (R02059, EC 3.5.1.25). Catalysed by N-acetylglucosamine-6-phosphate deacetylase: nagA (NCTC12917_01380).
- N-Acetyl-D-glucosamine => N-Acetyl-D-glucosamine 6-phosphate. Protein N(pi)-phospho-L-histidine + N-Acetyl-D-glucosamine <=> Protein histidine + N-Acetyl-D-glucosamine 6-phosphate (R05199, EC 2.7.1.193). Catalysed by sugar PTS system EIIA component: crr (NCTC12917_03050); N-acetylglucosamine PTS system EIICBA or EIICB component: ptsG_1 (NCTC12917_00983), ptsG_2 (NCTC12917_01382).
- N-Acetyl-D-glucosamine => N-Acetyl-alpha-D-glucosamine 1-phosphate. N-Acetyl-D-glucosamine + ATP <=> N-Acetyl-alpha-D-glucosamine 1-phosphate + ADP (R08968, EC 2.7.1.162, 2.7.1.-). Catalysed by N-acetylmuramate 1-kinase: NCTC12917_03414.
- D-Glucosamine => D-Glucosamine 6-phosphate. ATP + D-Glucosamine <=> ADP + D-Glucosamine 6-phosphate (R01961, EC 2.7.1.8). Catalysed by glucosamine kinase: NCTC12917_01215.
- Chitin => Chitobiose. Chitin + H2O <=> Chitobiose + Chitin (R02334, EC 3.2.1.14). Catalysed by chitinase: chiA_1, chiA_2.
- Chitobiose => N-Acetyl-D-glucosamine. Chitobiose + H2O <=> 2 N-Acetyl-D-glucosamine (R00022, EC 3.2.1.52). Catalysed by hexosaminidase: chb_1 (NCTC12917_01214), chb_2 (NCTC12917_01383).
- N-Acetylmuramate => N-Acetylmuramic acid 6-phosphate. N-Acetylmuramate + Protein N(pi)-phospho-L-histidine <=> N-Acetylmuramic acid 6-phosphate + Protein histidine (R08559, EC 2.7.1.192). Catalysed by sugar PTS system EIIA component: crr.
- alpha-D-Glucose 6-phosphate <=> beta-D-Fructose 6-phosphate (R02740, EC 5.3.1.9). Catalysed by glucose-6-phosphate isomerase: pgi (NCTC12917_00070).
- alpha-D-Glucose 6-phosphate <=> D-Fructose 6-phosphate (R13199, EC 5.3.1.9). Catalysed by glucose-6-phosphate isomerase: pgi.
- D-Glucose 1-phosphate <=> ADP-glucose. ATP + D-Glucose 1-phosphate <=> Diphosphate + ADP-glucose (R00948, EC 2.7.7.27). Catalysed by glucose-1-phosphate adenylyltransferase: glgC-1 (NCTC12917_01754), glgC_1 (NCTC12917_02570), glgC_2 (NCTC12917_03699).
- D-Glucose 1-phosphate <=> CDP-glucose. CTP + D-Glucose 1-phosphate <=> Diphosphate + CDP-glucose (R00956, EC 2.7.7.33). Catalysed by glucose-1-phosphate cytidylyltransferase: rfbF (NCTC12917_02825).
- D-Glucose 1-phosphate => dTDP-glucose. dTTP + D-Glucose 1-phosphate <=> Diphosphate + dTDP-glucose (R02328, EC 2.7.7.24). Catalysed by glucose-1-phosphate thymidylyltransferase: rfbA (NCTC12917_02828).
- D-Fructose => D-Fructose 6-phosphate. ATP + D-Fructose <=> ADP + D-Fructose 6-phosphate (R00760, EC 2.7.1.4). Catalysed by fructokinase: iolC (NCTC12917_02950), mak (NCTC12917_03607).
- D-Glucose => alpha-D-Glucose 6-phosphate. Protein N(pi)-phospho-L-histidine + D-Glucose <=> Protein histidine + alpha-D-Glucose 6-phosphate (R02738, EC 2.7.1.199). Catalysed by sugar PTS system EIIA component: crr; glucose PTS system EIICB or EIICBA component: ptsG_4 (NCTC12917_03218).

This pathway is Amino sugar and nucleotide sugar metabolism - Aeromonas encheleia.
KEGG pathway ael00520
Class: Metabolism > Glycan biosynthesis and metabolism

Modules complete in this genome:
- UDP-Glc biosynthesis, Glc => UDP-Glc (M00549)
- UDP-Gal biosynthesis, Gal => UDP-Gal (M00554)
- UDP-GlcNAc biosynthesis, prokaryotes, Fru-6P => UDP-GlcNAc (M00909)
- UDP-MurNAc biosynthesis, Fru-6P => UDP-MurNAc (M00995)
- UDP-GlcA/GalA biosynthesis, UDP-Glc => UDP-GlcA => UDP-GalA (M00999)
- UDP-MurNAc biosynthesis, anhMurNAc => UDP-MurNAc (M00996)
- GDP-Man biosynthesis, Fru-6P => GDP-Man (M01000)
